EMBL GEMs Nonlabens spongiae JCM 13191: Folate Metabolism
Organism: Nonlabens spongiae JCM 13191
12 reactions and 7 genes.
The model file names no subsystems; reactions are grouped by the subsystem or pathway that their identifiers have in BiGG, VMH, KEGG or MetaCyc, so a group may be only a fragment of its pathway.

reaction | equation | compartment | EC | gene rule | PMID
DHFOR2: Dihydrofolate reductase | 7,8-Dihydrofolate + NADP+ <=> NADPH + Folate | cytosol | - | WP_085767083.1 | -
FTCD: Formimidoyltransferase cyclodeaminase reversible | 2 H+ + 5forthf c => 5,10-Methenyltetrahydrofolate + Ammonium | cytosol | 4.3.1.4 | - | -
MTHFC: Methenyltetrahydrofolate cyclohydrolase | H2O + 5,10-Methenyltetrahydrofolate <=> 10-Formyltetrahydrofolate + H+ | cytosol | 3.5.4.9 | WP_085768034.1 | -
MTHFD: Methylenetetrahydrofolate dehydrogenase (NADP) | 5,10-Methylenetetrahydrofolate + NADP+ <=> 5,10-Methenyltetrahydrofolate + NADPH | cytosol | 1.5.1.5 | WP_085768034.1 | -
THFAT: Tetrahydrofolate aminomethyltransferase | H2O + 5,10-Methenyltetrahydrofolate => 5-Formyltetrahydrofolate + H+ | cytosol | 2.1.2.10 | WP_085766478.1 | -
FOMETRi: Aminomethyltransferase | 5-Formyltetrahydrofolate + H+ => H2O + 5,10-Methenyltetrahydrofolate | cytosol | 2.1.2.10 | WP_085766851.1 | -
GCALDD: Glycolaldehyde dehydrogenase | Glycolaldehyde + H2O + NAD+ => Glycolate + 2 H+ + NADH | cytosol | 1.2.1.21 | WP_085765903.1 | -
GLUFORT: Formimidoyltransferase cyclodeaminase | L-Glutamate + 5forthf c <=> H+ + 5,6,7,8-Tetrahydrofolate + N-Formimidoyl-L-glutamate | cytosol | 4.3.1.4 | - | -
FTHFLi: Formate-tetrahydrofolate ligase | ATP + Formate + 5,6,7,8-Tetrahydrofolate => 10-Formyltetrahydrofolate + ADP + Phosphate | cytosol | 6.3.4.3 | WP_085768034.1 | -
HPPK: 2-amino-4-hydroxy-6-hydroxymethyldihydropteridine diphosphokinase | ATP + 2 Amino 4 hydroxy 6 hydroxymethyl 7 8 dihydropteridine => AMP + H+ + 2 Amino 4 hydroxy 6 hydroxymethyl 7 8 dihydropteridine diphosphate | cytosol | - | - | -
FOLD3: Dihydropteroate synthase | 4-Aminobenzoate + 2 Amino 4 hydroxy 6 hydroxymethyl 7 8 dihydropteridine diphosphate => Dihydropteroate + Diphosphate | cytosol | 2.5.1.15 | WP_085768277.1 | -
MTHFR3: 5 10 methylenetetrahydrofolatereductase  NADPH | 2 H+ + 5,10-Methylenetetrahydrofolate + NADPH => 5-Methyltetrahydrofolate + NADP+ | cytosol | 1.5.1.20 | WP_085766725.1 | -

Genes: WP_085767083.1, WP_085768277.1, WP_085766851.1, WP_085768034.1, WP_085765903.1, WP_085766725.1, WP_085766478.1